AMP biosynthesis via de novo pathway in Larkinella knui

Class: Purine metabolism. Proteins placed by automatic annotation (unreviewed entries).

Sub-pathway: AMP from IMP
Step 1 of 2: adenylosuccinate synthase (EC 6.3.4.4). Genes: purA (EHT87_24950, A0A3P1CEH5)
  IMP + L-aspartate + GTP = N(6)-(1,2-dicarboxyethyl)-AMP + GDP + phosphate + 2 H(+) [RHEA:15753]
Step 2 of 2: adenylosuccinate lyase (EC 4.3.2.2). Genes: EHT87_28335 (A0A3P1CCV9)
  (2S)-2-[5-amino-1-(5-phospho-beta-D-ribosyl)imidazole-4-carboxamido]succinate = 5-amino-1-(5-phospho-beta-D-ribosyl)imidazole-4-carboxamide + fumarate [RHEA:23920]
  N(6)-(1,2-dicarboxyethyl)-AMP = fumarate + AMP [RHEA:16853]
